# Enzyme classification > EC_1 oxidoreductases > EC_1.14 oxidoreductase acting on paired donor with incorporation or reduction of molecular oxygen

Organism: Olea europaea
Source: MapMan bin assignment (PLAZA 5.0)

Genes assigned to this bin (360):
Oeu033754.3, Oeu028448.1, Oeu039251.1, Oeu061432.1, Oeu034412.1, Oeu047252.1, Oeu032001.1, Oeu003975.1, Oeu063886.1, Oeu055941.1, Oeu017534.1, Oeu053520.1, Oeu021532.1, Oeu039683.1, Oeu026093.1, Oeu027068.1, Oeu007866.2, Oeu042437.1, Oeu034015.1, Oeu037706.1, Oeu046839.1, Oeu005235.1, Oeu032000.1, Oeu048549.1, Oeu031803.1,
Oeu021946.1, Oeu002124.1, Oeu041252.1, Oeu045769.1, Oeu039223.1, Oeu058219.1, Oeu009196.1, Oeu044593.2, Oeu002112.1, Oeu023900.1, Oeu058441.1, Oeu047992.2, Oeu036493.1, Oeu001057.1, Oeu056016.1, Oeu019026.1, Oeu057201.1, Oeu047108.1, Oeu015617.1, Oeu004765.1, Oeu055105.1, Oeu025057.1, Oeu057413.1, Oeu031581.2, Oeu009581.1,
Oeu015828.1, Oeu057033.1, Oeu000530.2, Oeu046085.1, Oeu041595.1, Oeu002078.1, Oeu042234.1, Oeu031755.1, Oeu041596.2, Oeu015488.1, Oeu052316.1, Oeu023354.1, Oeu046983.1, Oeu009198.1, Oeu011999.2, Oeu006865.1, Oeu052704.1, Oeu046836.1, Oeu057451.2, Oeu026095.1, Oeu037344.1, Oeu031972.1, Oeu034498.1, Oeu060959.1, Oeu055942.1,
Oeu061854.1, Oeu046846.1, Oeu062643.1, Oeu061932.1, Oeu046843.1, Oeu060668.1, Oeu015857.1, Oeu030159.1, Oeu004099.1, Oeu041402.1, Oeu012046.1, Oeu057867.1, Oeu034497.1, Oeu026092.1, Oeu026242.1, Oeu023233.2, Oeu006529.1, Oeu057512.1, Oeu005359.1, Oeu046835.1, Oeu008974.1, Oeu058896.1, Oeu026244.1, Oeu031999.1, Oeu042873.1,
Oeu024219.1, Oeu027074.1, Oeu031585.1, Oeu057414.1, Oeu027090.3, Oeu041597.1, Oeu003519.1, Oeu034014.1, Oeu009643.1, Oeu030477.1, Oeu032131.1, Oeu061833.1, Oeu036955.1, Oeu036609.1, Oeu036488.1, Oeu040888.1, Oeu033934.1, Oeu024163.1, Oeu053485.1, Oeu043647.1, Oeu008109.1, Oeu013492.1, Oeu040059.1, Oeu051526.2, Oeu030457.1,
Oeu031389.1, Oeu044704.1, Oeu009642.1, Oeu001952.1, Oeu000927.1, Oeu000965.1, Oeu056270.1, Oeu019103.1, Oeu015357.1, Oeu001823.1, Oeu050311.1, Oeu003574.2, Oeu006353.1, Oeu026699.2, Oeu040889.1, Oeu021427.1, Oeu034894.1, Oeu006503.1, Oeu009489.1, Oeu042524.1, Oeu021905.2, Oeu009190.1, Oeu034411.1, Oeu032132.1, Oeu009195.1,
Oeu013269.1, Oeu063885.1, Oeu005770.1, Oeu031580.1, Oeu057315.1, Oeu028913.1, Oeu015626.1, Oeu008976.1, Oeu057416.1, Oeu004104.1, Oeu017729.1, Oeu032133.1, Oeu021492.1, Oeu028660.1, Oeu001906.1, Oeu015637.1, Oeu018708.1, Oeu044807.1, Oeu013268.1, Oeu044594.1, Oeu036492.1, Oeu045504.1, Oeu016694.1, Oeu063825.1, Oeu029312.1,
Oeu029671.1, Oeu014804.1, Oeu008975.1, Oeu040034.1, Oeu012305.1, Oeu014911.1, Oeu015635.1, Oeu020251.1, Oeu010541.1, Oeu005855.1, Oeu000043.1, Oeu015736.1, Oeu031583.1, Oeu051873.1, Oeu030480.1, Oeu039839.1, Oeu021928.1, Oeu010538.1, Oeu002111.1, Oeu061429.1, Oeu011383.2, Oeu036019.1, Oeu063826.1, Oeu037896.1, Oeu039696.1,
Oeu057316.1, Oeu021851.1, Oeu029998.1, Oeu050456.1, Oeu002716.1, Oeu035050.1, Oeu016668.1, Oeu031676.1, Oeu046847.1, Oeu052738.1, Oeu038188.1, Oeu039764.2, Oeu017217.1, Oeu002113.1, Oeu008421.1, Oeu023374.1, Oeu017179.1, Oeu052314.1, Oeu052312.1, Oeu031990.1, Oeu030867.1, Oeu032659.1, Oeu023458.1, Oeu048553.1, Oeu055940.2,
Oeu057376.1, Oeu049706.1, Oeu025266.1, Oeu036953.1, Oeu057312.1, Oeu055301.1, Oeu031593.1, Oeu000769.1, Oeu006501.1, Oeu036491.2, Oeu037916.1, Oeu029672.1, Oeu044702.1, Oeu055303.1, Oeu029313.1, Oeu058443.1, Oeu023459.1, Oeu053168.1, Oeu061419.1, Oeu045503.1, Oeu036551.1, Oeu040711.1, Oeu021908.1, Oeu038853.1, Oeu036489.1,
Oeu061430.1, Oeu010289.1, Oeu025407.1, Oeu034410.1, Oeu022723.2, Oeu044819.1, Oeu042013.1, Oeu027073.1, Oeu032981.2, Oeu046212.2, Oeu009490.1, Oeu008633.1, Oeu063824.1, Oeu012045.1, Oeu064760.1, Oeu009919.1, Oeu033590.1, Oeu028408.1, Oeu022321.1, Oeu027070.1, Oeu012304.1, Oeu016028.1, Oeu052737.1, Oeu037831.1, Oeu015827.1,
Oeu028658.4, Oeu032266.1, Oeu027325.1, Oeu039695.1, Oeu015633.1, Oeu009920.1, Oeu055104.1, Oeu015625.1, Oeu035610.2, Oeu048555.1, Oeu037357.1, Oeu064532.1, Oeu048552.1, Oeu059646.1, Oeu045498.1, Oeu014556.2, Oeu052294.1, Oeu043070.1, Oeu047989.1, Oeu058557.1, Oeu055232.3, Oeu042590.1, Oeu038769.1, Oeu026476.1, Oeu011600.1,
Oeu011380.1, Oeu053482.1, Oeu063269.1, Oeu045502.1, Oeu036967.1, Oeu021358.1, Oeu060953.1, Oeu059423.1, Oeu031994.1, Oeu045499.1, Oeu023989.1, Oeu034325.1, Oeu062592.1, Oeu064369.2, Oeu008635.1, Oeu037335.1, Oeu032134.1, Oeu011381.1, Oeu033112.1, Oeu057034.1, Oeu063890.1, Oeu038889.1, Oeu064626.2, Oeu058442.2, Oeu062135.1,
Oeu009519.1, Oeu030687.1, Oeu007249.1, Oeu031592.1, Oeu042522.1, Oeu012232.1, Oeu022635.1, Oeu057415.2, Oeu054945.1, Oeu004698.1, Oeu030784.1, Oeu054215.2, Oeu028367.1, Oeu051875.1, Oeu040229.1, Oeu051226.2, Oeu005832.1, Oeu006231.1, Oeu031804.1, Oeu045501.1, Oeu037347.3, Oeu042523.1, Oeu063888.1, Oeu015636.1, Oeu031802.1,
Oeu036559.1, Oeu005768.1, Oeu004986.1, Oeu034409.1, Oeu061834.1, Oeu057418.1, Oeu026745.1, Oeu032580.1, Oeu034849.1, Oeu057035.1

Identifier: 50.1.13
Parent bin: Enzyme classification > EC_1 oxidoreductases
